Geranylgeranyldiphosphate biosynthesis II (plastidic)

Organism: Humulus lupulus var. lupulus
Source: Plant Reactome R-HLP-1119545; GO: geranylgeranyl diphosphate biosynthetic process (GO:0033386)

Inferred computationally, by protein orthology, from the curated rice pathway; names of forms and residue numbers follow that pathway's proteins.

Parent pathway: Secondary metabolism

Steps:

1. 3-phosphoshikimate 1-carboxyvinyltransferase
Reaction: IPPP + FAPP -> geranylgeranyl diphosphate + PPi
Takes place in: plastid stroma
Catalysed by: 3-phosphoshikimate 1-carboxyvinyltransferase, geranylgeranyl diphosphate synthase activity (EC 2.5.1.29)
Where:
  IPPP = isopentenyl diphosphate(3-)
  FAPP = 2-trans,6-trans-farnesyl diphosphate(3-)
  geranylgeranyl diphosphate = 2-trans,6-trans,10-trans-geranylgeranyl diphosphate
  3-phosphoshikimate 1-carboxyvinyltransferase = any of HUMLU_pri_000019F.g85.t1, Homologues of 3-phosphoshikimate 1-carboxyvinyltransferase (LOC_OS01G53600.1)
  Homologues of 3-phosphoshikimate 1-carboxyvinyltransferase (LOC_OS01G53600.1) = any of HUMLU_pri_004088F.g11.t2, HUMLU_pri_006104F.g4.t1, HUMLU_pri_000316F.g31.t1, HUMLU_pri_000363F.g43.t2, HUMLU_pri_004185F.g9.t2, HUMLU_pri_007709F.g1.t1, HUMLU_pri_003511F.g1.t2, HUMLU_pri_000507F.g14.t1, HUMLU_pri_000009F.g9.t1, HUMLU_pri_001251F.g5.t1, HUMLU_pri_003698F.g4.t1, HUMLU_pri_000004F.g159.t3, HUMLU_pri_000110F.g49.t1, HUMLU_pri_004568F.g8.t2, HUMLU_pri_002579F.g15.t2, HUMLU_pri_001474F.g16.t1, HUMLU_pri_002560F.g29.t3, HUMLU_pri_005807F.g8.t1, HUMLU_pri_004063F.g2.t3, HUMLU_pri_000465F.g4.t2, HUMLU_pri_001208F.g23.t1, HUMLU_pri_000944F.g19.t1, HUMLU_pri_000810F.g14.t1

Members (24): HUMLU_pri_000004F.g159.t3, HUMLU_pri_000009F.g9.t1, HUMLU_pri_000019F.g85.t1, HUMLU_pri_000110F.g49.t1, HUMLU_pri_000316F.g31.t1, HUMLU_pri_000363F.g43.t2, HUMLU_pri_000465F.g4.t2, HUMLU_pri_000507F.g14.t1, HUMLU_pri_000810F.g14.t1, HUMLU_pri_000944F.g19.t1, HUMLU_pri_001208F.g23.t1, HUMLU_pri_001251F.g5.t1, HUMLU_pri_001474F.g16.t1, HUMLU_pri_002560F.g29.t3, HUMLU_pri_002579F.g15.t2, HUMLU_pri_003511F.g1.t2, HUMLU_pri_003698F.g4.t1, HUMLU_pri_004063F.g2.t3, HUMLU_pri_004088F.g11.t2, HUMLU_pri_004185F.g9.t2, HUMLU_pri_004568F.g8.t2, HUMLU_pri_005807F.g8.t1, HUMLU_pri_006104F.g4.t1, HUMLU_pri_007709F.g1.t1